Organism: Hymenobacter rigui. Proteins placed by automatic annotation (unreviewed entries).

Sub-pathway: IMP from hypoxanthine
Step 1 of 1: hypoxanthine phosphoribosyltransferase (EC 2.4.2.8). Genes: hpt (EI291_11705, A0A428KPN9)
  IMP + diphosphate = hypoxanthine + 5-phospho-alpha-D-ribose 1-diphosphate [RHEA:17973]
  GMP + diphosphate = guanine + 5-phospho-alpha-D-ribose 1-diphosphate [RHEA:25424]

Pathway: IMP biosynthesis via salvage pathway (purine metabolism) in Hymenobacter rigui.
